MapMan bin: Protein translocation > chloroplast > outer envelope TOC translocation system
Species: Ceratophyllum demersum
Database: MapMan bin assignment (PLAZA 5.0)
Identifier: 23.1.2
Parent bin: Protein translocation > chloroplast
Child terms with annotated genes: Protein translocation > chloroplast > outer envelope TOC translocation system > translocation channel (Toc75-III) (2); Protein translocation > chloroplast > outer envelope TOC translocation system > receptor GTPase (Toc90/120/132/159) (4); Protein translocation > chloroplast > outer envelope TOC translocation system > receptor GTPase (Toc33/Toc34) (1); Protein translocation > chloroplast > outer envelope TOC translocation system > regulatory factor (Toc12) (2); Protein translocation > chloroplast > outer envelope TOC translocation system > regulatory kinase (KOG1) (1)

Protein translocation > chloroplast > outer envelope TOC translocation system > translocation channel (Toc75-III) (2):
- CDE04G0292
- CDE06G2097

Protein translocation > chloroplast > outer envelope TOC translocation system > receptor GTPase (Toc90/120/132/159) (4):
CDE02G2594, CDE05G2499, CDE05G3593, CDE08G0833

Protein translocation > chloroplast > outer envelope TOC translocation system > receptor GTPase (Toc33/Toc34) (1):
- CDE11G0943

Protein translocation > chloroplast > outer envelope TOC translocation system > regulatory factor (Toc12) (2):
CDE02G3149, CDE04G0124

Protein translocation > chloroplast > outer envelope TOC translocation system > regulatory kinase (KOG1) (1):
CDE06G2446
